# RNA processing > organelle machinery > RNA modification > C-to-U RNA editing > PPR-type RNA editing factor activities > RNA editing factor (MEF35)

Organism: Petunia axillaris
Source: MapMan bin assignment (PLAZA 5.0)

Genes assigned to this bin (1):
- Peaxi162Scf00286g01030

Identifier: 16.11.3.3.4.25
Parent bin: RNA processing > organelle machinery > RNA modification > C-to-U RNA editing > PPR-type RNA editing factor activities
